Pathway: Phenazine biosynthesis - Sediminicoccus rosea
KEGG pathway srf00405
Organism: Sediminicoccus rosea (Prokaryotes > Bacteria > Alphaproteobacteria > Sediminicoccus)
The steps and any description are KEGG's general ones. This genome's genes are matched to them by orthology.
Class: Metabolism > Biosynthesis of other secondary metabolites

Reactions
- (5S,6S)-6-Amino-5-hydroxycyclohexa-1,3-diene-1-carboxylate <=> (1R,6S)-6-Amino-5-oxocyclohex-2-ene-1-carboxylate (R09707, EC 5.3.3.17). Catalysed by trans-2,3-dihydro-3-hydroxyanthranilate isomerase: LHU95_05550, LHU95_10330.
- 5-Methylphenazine-1-carboxylate => Pyocyanine. 5-Methylphenazine-1-carboxylate + NADH + Oxygen <=> Pyocyanine + NAD+ + CO2 + H2O (R11346, EC 1.14.13.218). Catalysed by 5-methylphenazine-1-carboxylate 1-monooxygenase: LHU95_07285, LHU95_07625.
- Chorismate => Anthranilate. Chorismate + L-Glutamine <=> Anthranilate + Pyruvate + L-Glutamate (R00986, EC 4.1.3.27). Catalysed by anthranilate synthase component I: trpE (LHU95_13550); anthranilate synthase component II: LHU95_13560.
- Phenazine-1-carboxylate => 1-Hydroxyphenazine. Phenazine-1-carboxylate + NADH + Oxygen + H+ <=> 1-Hydroxyphenazine + NAD+ + CO2 + H2O (R11578, EC 1.14.13.218). Catalysed by 5-methylphenazine-1-carboxylate 1-monooxygenase: LHU95_07285, LHU95_07625.
